Glutamine biosynthesis in Latilactobacillus sakei CBA3614

Genome GCF_009676365.1 (Bacilli); 1 of 6 orthologous groups present.

- GlnA, Glutamine synthetase (COG0174; EC 6.3.1.2): GJ664_RS00855 (WP_016265390.1, 447 aa)
Not found in this genome: GdhA (COG0334), GltB1 (COG0067), GltB2 (COG0069), GltB3 (COG0070), GltD (COG0493)
